A KEGG organism pathway
Organism: Cohnella sp. LGH (Prokaryotes > Bacteria > Bacilli > Cohnella)
The steps and any description are KEGG's general ones. This genome's genes are matched to them by orthology.
Only part of this genome's gene assignments is listed here.

[Reaction sequence 1]
(1) Phosphoenolpyruvate + CO2 => Oxaloacetate. Orthophosphate + Oxaloacetate <=> H2O + Phosphoenolpyruvate + CO2 (R00345, EC 4.1.1.31). Catalysed by phosphoenolpyruvate carboxylase: ppc (J4772_03385).
(2) Oxaloacetate <=> (S)-Malate. (S)-Malate + NAD+ <=> Oxaloacetate + NADH + H+ (R00342, EC 1.1.1.37). Catalysed by malate dehydrogenase: mdh (J4772_19640).

[Further reactions]
  Pyruvate + Thiamin diphosphate => 2-(alpha-Hydroxyethyl)thiamine diphosphate. Pyruvate + Thiamin diphosphate <=> 2-(alpha-Hydroxyethyl)thiamine diphosphate + CO2 (R00014, EC 1.2.4.1). Catalysed by pyruvate dehydrogenase E1 component subunit alpha: pdhA (J4772_12290).
  2-(alpha-Hydroxyethyl)thiamine diphosphate + Enzyme N6-(lipoyl)lysine <=> [Dihydrolipoyllysine-residue acetyltransferase] S-acetyldihydrolipoyllysine + Thiamin diphosphate (R03270, EC 1.2.4.1). Catalysed by pyruvate dehydrogenase E1 component subunit alpha: pdhA.
  [Dihydrolipoyllysine-residue acetyltransferase] S-acetyldihydrolipoyllysine <=> Acetyl-CoA + Enzyme N6-(dihydrolipoyl)lysine. Acetyl-CoA + Enzyme N6-(dihydrolipoyl)lysine <=> CoA + [Dihydrolipoyllysine-residue acetyltransferase] S-acetyldihydrolipoyllysine (R02569, EC 2.3.1.12). Catalysed by pyruvate dehydrogenase E2 component (dihydrolipoyllysine-residue acetyltransferase): J4772_12300.
  Enzyme N6-(dihydrolipoyl)lysine <=> Enzyme N6-(lipoyl)lysine. Enzyme N6-(dihydrolipoyl)lysine + NAD+ <=> Enzyme N6-(lipoyl)lysine + NADH + H+ (R07618, EC 1.8.1.4). Catalysed by dihydrolipoyl dehydrogenase: lpdA (J4772_10350), lpdA (J4772_12305).
  Phosphoenolpyruvate => Pyruvate. ATP + Pyruvate <=> ADP + Phosphoenolpyruvate (R00200, EC 2.7.1.40). Catalysed by pyruvate kinase: pyk (J4772_19675).
  Acetyl-CoA + Formate <=> Pyruvate. Acetyl-CoA + Formate <=> CoA + Pyruvate (R00212, EC 2.3.1.54). Catalysed by formate C-acetyltransferase: pflB (J4772_14950).
  Acetate <=> Acetyl adenylate. ATP + Acetate <=> Diphosphate + Acetyl adenylate (R00316, EC 6.2.1.1). Catalysed by acetyl-CoA synthetase: acsA (J4772_17245).
  Acetyl adenylate <=> Acetyl-CoA. Acetyl adenylate + CoA <=> AMP + Acetyl-CoA (R00236, EC 6.2.1.1). Catalysed by acetyl-CoA synthetase: acsA.
  Acetyl-CoA => Malonyl-CoA. ATP + Acetyl-CoA + HCO3- <=> ADP + Orthophosphate + Malonyl-CoA (R00742, EC 6.4.1.2). Catalysed by acetyl-CoA carboxylase, biotin carboxylase subunit: accC (J4772_10245); acetyl-CoA carboxylase biotin carboxyl carrier protein: accB (J4772_10240).
  Phosphoenolpyruvate => Pyruvate. Nucleoside triphosphate + Pyruvate <=> NDP + Phosphoenolpyruvate (R02320, EC 2.7.1.40). Catalysed by pyruvate kinase: pyk.
  (S)-Malate <=> Fumarate. (S)-Malate <=> Fumarate + H2O (R01082, EC 4.2.1.2). Catalysed by fumarate hydratase, class II: fumC (J4772_13975).
  Acetaldehyde <=> Acetyl-CoA. Acetaldehyde + CoA + NAD+ <=> Acetyl-CoA + NADH + H+ (R00228, EC 1.2.1.10). Catalysed by acetaldehyde dehydrogenase / alcohol dehydrogenase: adhE (J4772_14955).
  Acetaldehyde <=> Acetate. Acetaldehyde + NAD+ + H2O <=> Acetate + NADH + H+ (R00710, EC 1.2.1.3). Catalysed by aldehyde dehydrogenase (NAD+): J4772_22420.
  Ethanol <=> Acetaldehyde. Ethanol + NAD+ <=> Acetaldehyde + NADH + H+ (R00754, EC 1.1.1.1). Catalysed by acetaldehyde dehydrogenase / alcohol dehydrogenase: adhE.
  Methylglyoxal => Pyruvate. Methylglyoxal + NAD+ + H2O <=> Pyruvate + NADH + H+ (R00203, EC 1.2.1.22). Catalysed by lactaldehyde dehydrogenase / glycolaldehyde dehydrogenase: aldA (J4772_24995), J4772_25285.
  Methylglyoxal <=> (S)-Lactaldehyde. (S)-Lactaldehyde + NADP+ <=> Methylglyoxal + NADPH + H+ (R02260, EC 1.1.1.283). Catalysed by methylglyoxal/glyoxal reductase: J4772_33940.
  (S)-Lactaldehyde => (S)-Lactate. (S)-Lactaldehyde + NAD+ + H2O <=> (S)-Lactate + NADH + H+ (R01446, EC 1.2.1.22). Catalysed by lactaldehyde dehydrogenase / glycolaldehyde dehydrogenase: aldA, J4772_25285.

This pathway is Pyruvate metabolism - Cohnella sp. LGH.
KEGG pathway cohl00620
Class: Metabolism > Carbohydrate metabolism

[Modules complete in this genome]
  CAM (Crassulacean acid metabolism), dark (M00168)
